Organism: Saccharopolyspora karakumensis. Proteins placed by automatic annotation (unreviewed entries).

Sub-pathway: 5-phospho-alpha-D-ribose 1-diphosphate from D-ribose 5-phosphate (route I)
Step 1 of 1: ribose-phosphate diphosphokinase (EC 2.7.6.1). Genes: prs (E1202_03970, A0A4R5C094)
  D-ribose 5-phosphate + ATP = 5-phospho-alpha-D-ribose 1-diphosphate + AMP + H(+) [RHEA:15609]

Pathway: 5-phospho-alpha-D-ribose 1-diphosphate biosynthesis (metabolic intermediate biosynthesis) in Saccharopolyspora karakumensis.
